Aqcoe1G390700 targets
Aquilegia coerulea, PlantRegMap

Method: promoter scan with the factor's binding motif, no further support

Genes with the motif in their promoter (208):
Aqcoe0009s0010, Aqcoe0009s0022, Aqcoe0016s0009, Aqcoe0046s0002, Aqcoe0056s0002, Aqcoe1G015700, Aqcoe1G024000, Aqcoe1G025500, Aqcoe1G036500, Aqcoe1G050100, Aqcoe1G103100, Aqcoe1G108800, Aqcoe1G119800, Aqcoe1G141800, Aqcoe1G144600, Aqcoe1G163200, Aqcoe1G163300, Aqcoe1G163900, Aqcoe1G194100, Aqcoe1G211100, Aqcoe1G211200, Aqcoe1G212400, Aqcoe1G247600, Aqcoe1G272600, Aqcoe1G278700,
Aqcoe1G286800, Aqcoe1G286900, Aqcoe1G318700, Aqcoe1G323700, Aqcoe1G324500, Aqcoe1G345100, Aqcoe1G357600, Aqcoe1G361700, Aqcoe1G368900, Aqcoe1G386100, Aqcoe1G392900, Aqcoe1G393100, Aqcoe1G404400, Aqcoe1G409500, Aqcoe1G415100, Aqcoe1G421200, Aqcoe1G450300, Aqcoe1G460700, Aqcoe1G480100, Aqcoe1G498500, Aqcoe1G501300, Aqcoe2G019000, Aqcoe2G019800, Aqcoe2G024700, Aqcoe2G053200,
Aqcoe2G072000, Aqcoe2G080600, Aqcoe2G098900, Aqcoe2G131700, Aqcoe2G172100, Aqcoe2G189900, Aqcoe2G194300, Aqcoe2G207700, Aqcoe2G217400, Aqcoe2G231500, Aqcoe2G245100, Aqcoe2G256700, Aqcoe2G259000, Aqcoe2G263600, Aqcoe2G282400, Aqcoe2G304900, Aqcoe2G342100, Aqcoe2G347300, Aqcoe2G358700, Aqcoe2G373500, Aqcoe2G380400, Aqcoe2G381400, Aqcoe2G406100, Aqcoe2G413900, Aqcoe3G036200,
Aqcoe3G058700, Aqcoe3G059100, Aqcoe3G083500, Aqcoe3G087100, Aqcoe3G087200, Aqcoe3G094200, Aqcoe3G097000, Aqcoe3G108400, Aqcoe3G114400, Aqcoe3G115900, Aqcoe3G143200, Aqcoe3G156100, Aqcoe3G158700, Aqcoe3G179500, Aqcoe3G212500, Aqcoe3G218200, Aqcoe3G229400, Aqcoe3G263800, Aqcoe3G267900, Aqcoe3G272100, Aqcoe3G292700, Aqcoe3G306900, Aqcoe3G310400, Aqcoe3G323300, Aqcoe3G354700,
Aqcoe3G369200, Aqcoe3G375800, Aqcoe3G382000, Aqcoe3G394100, Aqcoe3G408300, Aqcoe3G436600, Aqcoe4G008700, Aqcoe4G008800, Aqcoe4G010300, Aqcoe4G013600, Aqcoe4G014800, Aqcoe4G024900, Aqcoe4G069500, Aqcoe4G105800, Aqcoe4G115400, Aqcoe4G134100, Aqcoe4G158400, Aqcoe4G165700, Aqcoe4G168800, Aqcoe4G171300, Aqcoe4G173000, Aqcoe4G195600, Aqcoe4G205700, Aqcoe4G213300, Aqcoe4G225900,
Aqcoe4G265500, Aqcoe4G305400, Aqcoe4G313500, Aqcoe5G011900, Aqcoe5G022300, Aqcoe5G022600, Aqcoe5G026300, Aqcoe5G042100, Aqcoe5G062800, Aqcoe5G072100, Aqcoe5G085800, Aqcoe5G086300, Aqcoe5G096700, Aqcoe5G120700, Aqcoe5G147100, Aqcoe5G190500, Aqcoe5G192500, Aqcoe5G192600, Aqcoe5G202100, Aqcoe5G207400, Aqcoe5G275600, Aqcoe5G327400, Aqcoe5G362400, Aqcoe5G362900, Aqcoe5G363000,
Aqcoe5G383800, Aqcoe5G386700, Aqcoe5G405200, Aqcoe5G406800, Aqcoe5G410500, Aqcoe5G415100, Aqcoe5G416400, Aqcoe5G418200, Aqcoe5G440300, Aqcoe5G442300, Aqcoe6G032900, Aqcoe6G063500, Aqcoe6G075300, Aqcoe6G087000, Aqcoe6G088800, Aqcoe6G128900, Aqcoe6G189300, Aqcoe6G216200, Aqcoe6G220500, Aqcoe6G233300, Aqcoe6G241000, Aqcoe6G252700, Aqcoe6G263200, Aqcoe6G265300, Aqcoe6G288700,
Aqcoe6G315300, Aqcoe6G317300, Aqcoe6G325200, Aqcoe7G013900, Aqcoe7G017600, Aqcoe7G022300, Aqcoe7G048300, Aqcoe7G072700, Aqcoe7G075600, Aqcoe7G079900, Aqcoe7G086300, Aqcoe7G107500, Aqcoe7G117400, Aqcoe7G168700, Aqcoe7G185100, Aqcoe7G187400, Aqcoe7G213300, Aqcoe7G218900, Aqcoe7G219800, Aqcoe7G221100, Aqcoe7G223800, Aqcoe7G248500, Aqcoe7G252400, Aqcoe7G269200, Aqcoe7G271100,
Aqcoe7G288600, Aqcoe7G357400, Aqcoe7G390500, Aqcoe7G391700, Aqcoe7G393000, Aqcoe7G400200, Aqcoe7G400300, Aqcoe7G440100
